Pathway: Lysine degradation - Laceyella sacchari
KEGG pathway lfb00310
Organism: Laceyella sacchari (Prokaryotes > Bacteria > Bacilli > Laceyella)
Projected from a reference pathway through KEGG orthologs, so not all of it need apply to this organism.
Class: Metabolism > Amino acid metabolism

Reactions:
* Crotonoyl-CoA => (S)-3-Hydroxybutanoyl-CoA. (S)-3-Hydroxybutanoyl-CoA <=> Crotonoyl-CoA + H2O (R03026, EC 4.2.1.17). Catalysed by enoyl-CoA hydratase: C1X05_13660.
* Acetoacetyl-CoA => Acetyl-CoA. 2 Acetyl-CoA <=> CoA + Acetoacetyl-CoA (R00238, EC 2.3.1.9). Catalysed by acetyl-CoA C-acetyltransferase: C1X05_16370.
* Enzyme N6-(dihydrolipoyl)lysine => Enzyme N6-(lipoyl)lysine. Enzyme N6-(dihydrolipoyl)lysine + NAD+ <=> Enzyme N6-(lipoyl)lysine + NADH + H+ (R07618, EC 1.8.1.4). Catalysed by dihydrolipoyl dehydrogenase: lpdA (C1X05_06725), lpdA (C1X05_13825).
* L-Lysine <=> (3S)-3,6-Diaminohexanoate (R00461, EC 5.4.3.2). Catalysed by lysine 2,3-aminomutase: ablA (C1X05_16415).
* (3S)-3,6-Diaminohexanoate <=> (3S,5S)-3,5-Diaminohexanoate (R03275, EC 5.4.3.3). Catalysed by beta-lysine 5,6-aminomutase alpha subunit: C1X05_16400; beta-lysine 5,6-aminomutase beta subunit: C1X05_16395.
* (3S,5S)-3,5-Diaminohexanoate <=> (S)-5-Amino-3-oxohexanoic acid. (3S,5S)-3,5-Diaminohexanoate + H2O + NAD+ <=> (S)-5-Amino-3-oxohexanoic acid + Ammonia + NADH + H+ (R03349, EC 1.4.1.11). Catalysed by L-erythro-3,5-diaminohexanoate dehydrogenase: C1X05_16420.
* (S)-5-Amino-3-oxohexanoic acid => Acetoacetate + L-3-Aminobutyryl-CoA. (S)-5-Amino-3-oxohexanoic acid + Acetyl-CoA <=> L-3-Aminobutyryl-CoA + Acetoacetate (R10564, EC 2.3.1.247). Catalysed by 3-keto-5-aminohexanoate cleavage enzyme: C1X05_16280.
* L-3-Aminobutyryl-CoA => Crotonoyl-CoA. L-3-Aminobutyryl-CoA <=> Crotonoyl-CoA + Ammonia (R03030, EC 4.3.1.14). Catalysed by 3-aminobutyryl-CoA ammonia-lyase: C1X05_16285.
* D-Lysine <=> 6-Amino-2-oxohexanoate. D-Lysine + 2-Oxo acid <=> 6-Amino-2-oxohexanoate + D-Amino acid (R02851, EC 2.6.1.21). Catalysed by D-alanine transaminase: dat (C1X05_06465).
* D-Lysine <=> (2R,5S)-2,5-Diaminohexanoate (R02852, EC 5.4.3.3). Catalysed by beta-lysine 5,6-aminomutase alpha subunit: C1X05_16400; beta-lysine 5,6-aminomutase beta subunit: C1X05_16395.
* 4-Trimethylammoniobutanal => 4-Trimethylammoniobutanoate. 4-Trimethylammoniobutanal + NAD+ + H2O <=> 4-Trimethylammoniobutanoate + NADH + H+ (R03283, EC 1.2.1.3). Catalysed by aldehyde dehydrogenase (NAD+): C1X05_12675, C1X05_01075.
